A KEGG organism pathway
Organism: Corynebacterium kalinowskii (Prokaryotes > Bacteria > Actinomycetota > Corynebacterium)
Genes are placed on KEGG's reference pathway by orthology. The organism may not use every step.

[Reactions]
* Propenoyl-CoA <=> 3-Hydroxypropionyl-CoA. 3-Hydroxypropionyl-CoA <=> Propenoyl-CoA + H2O (R03045, EC 4.2.1.17). Catalysed by enoyl-CoA hydratase: echA1 (CKALI_01230).
* 3-Oxopropanoate => Acetyl-CoA. 3-Oxopropanoate + CoA + NAD+ <=> Acetyl-CoA + CO2 + NADH + H+ (R00705, EC 1.2.1.18, 1.2.1.27). Catalysed by malonate-semialdehyde dehydrogenase (acetylating) / methylmalonate-semialdehyde dehydrogenase: iolA (CKALI_03225), mmsA (CKALI_10035).
* 3-Oxopropanoate => Acetyl-CoA. 3-Oxopropanoate + CoA + NADP+ <=> Acetyl-CoA + CO2 + NADPH + H+ (R00706, EC 1.2.1.18). Catalysed by malonate-semialdehyde dehydrogenase (acetylating) / methylmalonate-semialdehyde dehydrogenase: iolA, mmsA.
* beta-Alanine <=> 3-Oxopropanoate. beta-Alanine + 2-Oxoglutarate <=> 3-Oxopropanoate + L-Glutamate (R00908, EC 2.6.1.55). Catalysed by taurine---2-oxoglutarate transaminase: davT (CKALI_03220).
* beta-Alanine => Pantothenate. ATP + (R)-Pantoate + beta-Alanine <=> AMP + Diphosphate + Pantothenate (R02473, EC 6.3.2.1). Catalysed by pantoate--beta-alanine ligase: panC (CKALI_09525).
* 3-Ureidopropionate <=> beta-Alanine. 3-Ureidopropionate + H2O <=> beta-Alanine + CO2 + Ammonia (R00905, EC 3.5.1.6). Catalysed by beta-ureidopropionase / N-carbamoyl-L-amino-acid hydrolase: CKALI_03250.

This pathway is beta-Alanine metabolism - Corynebacterium kalinowskii.
KEGG pathway ckw00410
Class: Metabolism > Metabolism of other amino acids
